Pathway: Aminoacyl-tRNA biosynthesis - Thalassoglobus polymorphus
KEGG pathway tpol00970
Organism: Thalassoglobus polymorphus (Prokaryotes > Bacteria > Planctomycetota > Thalassoglobus)
Derived from the reference map by orthology, which does not show that the pathway is active here.
Class: Genetic Information Processing > Translation

Reactions
  L-Tyrosine => L-Tyrosyl-tRNA(Tyr). ATP + L-Tyrosine + tRNA(Tyr) <=> AMP + Diphosphate + L-Tyrosyl-tRNA(Tyr) (R02918, EC 6.1.1.1). Catalysed by tyrosyl-tRNA synthetase: tyrS (Mal48_43820).
  L-Alanine => L-Alanyl-tRNA. ATP + L-Alanine + tRNA(Ala) <=> AMP + Diphosphate + L-Alanyl-tRNA (R03038, EC 6.1.1.7). Catalysed by alanyl-tRNA synthetase: alaS (Mal48_47370).
  L-Arginine => L-Arginyl-tRNA(Arg). ATP + L-Arginine + tRNA(Arg) <=> AMP + Diphosphate + L-Arginyl-tRNA(Arg) (R03646, EC 6.1.1.19). Catalysed by arginyl-tRNA synthetase: argS (Mal48_31520).
  L-Asparagine => L-Asparaginyl-tRNA(Asn). ATP + L-Asparagine + tRNA(Asn) <=> AMP + Diphosphate + L-Asparaginyl-tRNA(Asn) (R03648, EC 6.1.1.22). Catalysed by asparaginyl-tRNA synthetase: asnS (Mal48_35520).
  L-Asparaginyl-tRNA(Asn) => L-Aspartyl-tRNA(Asn). L-Asparaginyl-tRNA(Asn) + L-Glutamate + Orthophosphate + ADP <=> L-Aspartyl-tRNA(Asn) + L-Glutamine + ATP + H2O (R04212, EC 6.3.5.6). Catalysed by aspartyl-tRNA(Asn)/glutamyl-tRNA(Gln) amidotransferase subunit A: gatA (Mal48_37170); aspartyl-tRNA(Asn)/glutamyl-tRNA(Gln) amidotransferase subunit B: gatB (Mal48_00880); aspartyl-tRNA(Asn)/glutamyl-tRNA(Gln) amidotransferase subunit C: gatC (Mal48_37180).
  L-Cysteine => L-Cysteinyl-tRNA(Cys). ATP + L-Cysteine + tRNA(Cys) <=> AMP + Diphosphate + L-Cysteinyl-tRNA(Cys) (R03650, EC 6.1.1.16). Catalysed by cysteinyl-tRNA synthetase: cysS (Mal48_14500).
  L-Glutamine => Glutaminyl-tRNA. ATP + L-Glutamine + tRNA(Gln) <=> AMP + Diphosphate + Glutaminyl-tRNA (R03652, EC 6.1.1.18). Catalysed by glutaminyl-tRNA synthetase: glnS (Mal48_25090).
  Glutaminyl-tRNA => L-Glutamyl-tRNA(Gln). Glutaminyl-tRNA + L-Glutamate + Orthophosphate + ADP <=> L-Glutamyl-tRNA(Gln) + L-Glutamine + ATP + H2O (R03905, EC 6.3.5.7). Catalysed by aspartyl-tRNA(Asn)/glutamyl-tRNA(Gln) amidotransferase subunit A: gatA; aspartyl-tRNA(Asn)/glutamyl-tRNA(Gln) amidotransferase subunit B: gatB; aspartyl-tRNA(Asn)/glutamyl-tRNA(Gln) amidotransferase subunit C: gatC.
  Glycine => Glycyl-tRNA(Gly). ATP + Glycine + tRNA(Gly) <=> AMP + Diphosphate + Glycyl-tRNA(Gly) (R03654, EC 6.1.1.14). Catalysed by glycyl-tRNA synthetase: glyQS (Mal48_09890).
  L-Histidine => L-Histidyl-tRNA(His). ATP + L-Histidine + tRNA(His) <=> AMP + Diphosphate + L-Histidyl-tRNA(His) (R03655, EC 6.1.1.21). Catalysed by histidyl-tRNA synthetase: hisS (Mal48_14050).
  L-Isoleucine => L-Isoleucyl-tRNA(Ile). ATP + L-Isoleucine + tRNA(Ile) <=> AMP + Diphosphate + L-Isoleucyl-tRNA(Ile) (R03656, EC 6.1.1.5). Catalysed by isoleucyl-tRNA synthetase: ileS (Mal48_39600).
  L-Leucine => L-Leucyl-tRNA. ATP + L-Leucine + tRNA(Leu) <=> AMP + Diphosphate + L-Leucyl-tRNA (R03657, EC 6.1.1.4). Catalysed by leucyl-tRNA synthetase: leuS (Mal48_45620).
  L-Lysine => L-Lysyl-tRNA. ATP + L-Lysine + tRNA(Lys) <=> AMP + Diphosphate + L-Lysyl-tRNA (R03658, EC 6.1.1.6). Catalysed by lysyl-tRNA synthetase, class II: lysS (Mal48_09910).
  L-Methionine => L-Methionyl-tRNA. ATP + L-Methionine + tRNA(Met) <=> AMP + Diphosphate + L-Methionyl-tRNA (R03659, EC 6.1.1.10). Catalysed by methionyl-tRNA synthetase: metG (Mal48_43190).
  L-Methionyl-tRNA + 10-Formyltetrahydrofolate <=> Tetrahydrofolate + N-Formylmethionyl-tRNA (R03940, EC 2.1.2.9). Catalysed by methionyl-tRNA formyltransferase: fmt (Mal48_09390).
  L-Phenylalanine => L-Phenylalanyl-tRNA(Phe). ATP + L-Phenylalanine + tRNA(Phe) <=> AMP + Diphosphate + L-Phenylalanyl-tRNA(Phe) (R03660, EC 6.1.1.20). Catalysed by phenylalanyl-tRNA synthetase alpha chain: pheS (Mal48_23100); phenylalanyl-tRNA synthetase beta chain: pheT (Mal48_21060).
  L-Proline => L-Prolyl-tRNA(Pro). ATP + L-Proline + tRNA(Pro) <=> AMP + Diphosphate + L-Prolyl-tRNA(Pro) (R03661, EC 6.1.1.15). Catalysed by prolyl-tRNA synthetase: proS (Mal48_42030).
  L-Serine => L-Seryl-tRNA(Ser). ATP + L-Serine + tRNA(Ser) <=> AMP + Diphosphate + L-Seryl-tRNA(Ser) (R03662, EC 6.1.1.11). Catalysed by seryl-tRNA synthetase: serS (Mal48_04870).
  L-Threonine => L-Threonyl-tRNA(Thr). ATP + L-Threonine + tRNA(Thr) <=> AMP + Diphosphate + L-Threonyl-tRNA(Thr) (R03663, EC 6.1.1.3). Catalysed by threonyl-tRNA synthetase: thrS (Mal48_08330).
  L-Tryptophan => L-Tryptophanyl-tRNA(Trp). ATP + L-Tryptophan + tRNA(Trp) <=> AMP + Diphosphate + L-Tryptophanyl-tRNA(Trp) (R03664, EC 6.1.1.2). Catalysed by tryptophanyl-tRNA synthetase: trpS (Mal48_29360).
  L-Valine => L-Valyl-tRNA(Val). ATP + L-Valine + tRNA(Val) <=> AMP + Diphosphate + L-Valyl-tRNA(Val) (R03665, EC 6.1.1.9). Catalysed by valyl-tRNA synthetase: valS (Mal48_07620).
  L-Aspartate => L-Aspartyl-tRNA(Asp). tRNA(Asp) + L-Aspartate + ATP <=> L-Aspartyl-tRNA(Asp) + Diphosphate + AMP (R05577, EC 6.1.1.12). Catalysed by aspartyl-tRNA synthetase: aspS (Mal48_17280).
  L-Glutamate => L-Glutamyl-tRNA(Glu). tRNA(Glu) + L-Glutamate + ATP <=> L-Glutamyl-tRNA(Glu) + Diphosphate + AMP (R05578, EC 6.1.1.17). Catalysed by glutamyl-tRNA synthetase: gltX (Mal48_03360).
  L-Serine => L-Seryl-tRNA(Sec). ATP + L-Serine + tRNA(Sec) <=> AMP + Diphosphate + L-Seryl-tRNA(Sec) (R08218, EC 6.1.1.11). Catalysed by seryl-tRNA synthetase: serS.

Other genes on the map
  Mal48_00580: tRNA-Ala [K14218]
  Mal48_39490: tRNA-Ala [K14218]
  Mal48_11510: tRNA-Arg [K14219]
  Mal48_17420: tRNA-Arg [K14219]
  Mal48_21740: tRNA-Arg [K14219]
  Mal48_21880: tRNA-Arg [K14219]
  Mal48_32810: tRNA-Asn [K14220]
  Mal48_01230: tRNA-Asp [K14221]
  Mal48_04710: tRNA-Cys [K14222]
  Mal48_13070: tRNA-Gln [K14223]
  Mal48_33400: tRNA-Gln [K14223]
  Mal48_38460: tRNA-Glu [K14224]
  Mal48_02820: tRNA-Gly [K14225]
  Mal48_38930: tRNA-Gly [K14225]
  Mal48_28610: tRNA-His [K14226]
  Mal48_39480: tRNA-Ile [K14227]
  Mal48_13540: tRNA-Leu [K14228]
  Mal48_15680: tRNA-Leu [K14228]
  Mal48_41010: tRNA-Ser [K14228]
  Mal48_43390: tRNA-Leu [K14228]
  Mal48_46540: tRNA-Leu [K14228]
  Mal48_23800: tRNA-Lys [K14229]
  Mal48_30770: tRNA-Lys [K14229]
  Mal48_02200: tRNA-Met [K14230]
  Mal48_03790: tRNA-Met [K14230]
  Mal48_09690: tRNA-Met [K14230]
  Mal48_20800: tRNA-Phe [K14231]
  Mal48_16230: tRNA-Pro [K14232]
  Mal48_43000: tRNA-Pro [K14232]
  Mal48_12530: tRNA-Ser [K14233]
  Mal48_14620: tRNA-Ser [K14233]
  Mal48_15950: tRNA-Ser [K14233]
  Mal48_44430: tRNA-Ser [K14233]
  Mal48_37290: tRNA-Thr [K14234]
  Mal48_38920: tRNA-Thr [K14234]
  Mal48_38950: tRNA-Thr [K14234]
  Mal48_38890: tRNA-Trp [K14235]
  Mal48_38940: tRNA-Tyr [K14236]
  Mal48_11270: tRNA-Val [K14237]
  Mal48_22210: tRNA-Val [K14237]
  Mal48_31810: tRNA-Val [K14237]
